MapMan bin: Cytoskeleton organisation > microfilament network > actin polymerisation > SCAR/WAVE ARP2/3-activating complex > component ABIL
Species: Olea europaea
Database: MapMan bin assignment (PLAZA 5.0)
Identifier: 20.2.2.2.5
Parent bin: Cytoskeleton organisation > microfilament network > actin polymerisation > SCAR/WAVE ARP2/3-activating complex

Genes assigned to this bin (4):
Oeu060993.1 Oeu002244.1 Oeu037054.1 Oeu023661.1
